A KEGG organism pathway
Organism: Halosimplex litoreum (Prokaryotes > Archaea > Methanobacteriota > Halosimplex)
Derived from the reference map by orthology, which does not show that the pathway is active here.

Reactions
* 7-Methyl-3-oxo-6-octenoyl-CoA => 5-Methylhex-4-enoyl-CoA. 7-Methyl-3-oxo-6-octenoyl-CoA + CoA <=> 5-Methylhex-4-enoyl-CoA + Acetyl-CoA (R08091, EC 2.3.1.16). Catalysed by acetyl-CoA acyltransferase: I7X12_12160.
* 5-Methyl-3-oxo-4-hexenoyl-CoA => 3-Methylcrotonyl-CoA. 5-Methyl-3-oxo-4-hexenoyl-CoA + CoA <=> 3-Methylcrotonyl-CoA + Acetyl-CoA (R08095, EC 2.3.1.16). Catalysed by acetyl-CoA acyltransferase: I7X12_12160.

Name of this pathway: Pinene, camphor and geraniol degradation - Halosimplex litoreum
KEGG pathway hlt00907
Class: Metabolism > Metabolism of terpenoids and polyketides
